Organism: Tarenaya hassleriana
Source: MapMan bin assignment (PLAZA 5.0)

Bifunctional dehydrogenase and glyoxylate reductase (1):
THA.LOC104808825

MapMan bin: Amino acid metabolism > degradation > gamma-aminobutyrate (GABA) > gamma-hydroxybutyrate formation
Identifier: 4.2.2.3
Parent bin: Amino acid metabolism > degradation > gamma-aminobutyrate (GABA)
Child terms with annotated genes: Amino acid metabolism > degradation > gamma-aminobutyrate (GABA) > gamma-hydroxybutyrate formation > bifunctional gamma-hydroxybutyrate dehydrogenase and glyoxylate reductase (1)
